# Amino acid metabolism > degradation > gamma-aminobutyrate (GABA)

Organism: Aegilops tauschii
Source: MapMan bin assignment (PLAZA 5.0)

Amino acid metabolism > degradation > gamma-aminobutyrate (GABA) > gamma-aminobutyric acid pyruvate transaminase (2):
AET2Gv20929900 AET7Gv20851100

Amino acid metabolism > degradation > gamma-aminobutyrate (GABA) > succinate formation (1):
AET6Gv20397000

Amino acid metabolism > degradation > gamma-aminobutyrate (GABA) > gamma-hydroxybutyrate formation (1):
- AET6Gv20379800

Identifier: 4.2.2
Parent bin: Amino acid metabolism > degradation
Child terms with annotated genes: Amino acid metabolism > degradation > gamma-aminobutyrate (GABA) > gamma-aminobutyric acid pyruvate transaminase (2); Amino acid metabolism > degradation > gamma-aminobutyrate (GABA) > succinate formation (1); Amino acid metabolism > degradation > gamma-aminobutyrate (GABA) > gamma-hydroxybutyrate formation (1)
